A KEGG organism pathway
Organism: Leeuwenhoekiella obamensis FRT2
Projected from a reference pathway through KEGG orthologs, so not all of it need apply to this organism.
Only part of this genome's gene assignments is listed here.

## Reactions
- Orotate + 5-Phospho-alpha-D-ribose 1-diphosphate <=> Orotidine 5'-phosphate. Orotidine 5'-phosphate + Diphosphate <=> Orotate + 5-Phospho-alpha-D-ribose 1-diphosphate (R01870, EC 2.4.2.10). Catalysed by orotate phosphoribosyltransferase: pyrE (FRT2_32290).
- Uridine => UMP. ATP + Uridine <=> ADP + UMP (R00964, EC 2.7.1.48). Catalysed by uridine kinase: udk (FRT2_07780).
- Uridine => UMP. UTP + Uridine <=> UDP + UMP (R00967). Catalysed by uridine kinase: udk.
- Uridine => UMP. GTP + Uridine <=> GDP + UMP (R00968, EC 2.7.1.48). Catalysed by uridine kinase: udk.
- Uridine => UMP. ITP + Uridine <=> IDP + UMP (R00970). Catalysed by uridine kinase: udk.
- Uridine => UMP. dGTP + Uridine <=> dGDP + UMP (R01880). Catalysed by uridine kinase: udk.
- Uridine => UMP. dTTP + Uridine <=> dTDP + UMP (R02097). Catalysed by uridine kinase: udk.
- Uridine => UMP. dCTP + Uridine <=> dCDP + UMP (R02327). Catalysed by uridine kinase: udk.
- Uridine => UMP. dUTP + Uridine <=> dUDP + UMP (R02332). Catalysed by uridine kinase: udk.
- Cytidine => CMP. ATP + Cytidine <=> ADP + CMP (R00513, EC 2.7.1.48). Catalysed by uridine kinase: udk.
- Cytidine => CMP. UTP + Cytidine <=> UDP + CMP (R00516). Catalysed by uridine kinase: udk.
- Cytidine => CMP. GTP + Cytidine <=> GDP + CMP (R00517, EC 2.7.1.48). Catalysed by uridine kinase: udk.
- Cytidine => CMP. dATP + Cytidine <=> dADP + CMP (R01548). Catalysed by uridine kinase: udk.
- Cytidine => CMP. dGTP + Cytidine <=> dGDP + CMP (R02091). Catalysed by uridine kinase: udk.
- Cytidine => CMP. dCTP + Cytidine <=> dCDP + CMP (R02371). Catalysed by uridine kinase: udk.
- Cytidine => CMP. dUTP + Cytidine <=> dUDP + CMP (R02372). Catalysed by uridine kinase: udk.

Name of this pathway: Pyrimidine metabolism - Leeuwenhoekiella obamensis FRT2
KEGG pathway lom00240
Class: Metabolism > Nucleotide metabolism
